Fructose and mannose metabolism in Streptococcus pseudopneumoniae IS7493
Subsystem of AGORA2 Streptococcus pseudopneumoniae IS7493, a genome-scale metabolic model of Streptococcus pseudopneumoniae IS7493, version 2.01. It holds 8 reactions and 7 genes.

reaction | equation | compartment | EC | gene rule | PMID
Fucokinase | ATP + L-fucose → ADP + L-Fucose 1-phosphate + H+ | cytosol | 2.7.1.52 | g.23632.CDS.70 | -
mannitol-1-phosphate 5-dehydrogenase | D-Mannitol 1-phosphate + NAD+ ⇌ D-Fructose 6-phosphate + H+ + NADH | cytosol | 1.1.1.17 | g.23632.CDS.633 or g.23632.CDS.633 | -
Mannose-6-Phosphate Isomerase | D-Mannose 6-phosphate ⇌ D-Fructose 6-phosphate | cytosol | 5.3.1.8 | g.23632.CDS.900 | -
xylose isomerase | D-glucose ⇌ D-Fructose | cytosol | 5.3.1.5 | g.23632.CDS.2150 | -
Hexokinase (D-Fructose:ATP) | ATP + D-Fructose → ADP + D-Fructose 6-phosphate + H+ | cytosol | 2.7.1.1, 2.7.1.4 | - | -
Ketohexokinase | ATP + D-Fructose → ADP + D-Fructose 1-phosphate + H+ | cytosol | 2.7.1.3 | g.23632.CDS.977 | -
D-Fructose 1-Phosphate D-Glyceraldehyde-3-Phosphate-Lyase | D-Fructose 1-phosphate ⇌ Dihydroxyacetone phosphate + D-Glyceraldehyde | cytosol | 4.1.2.13 | g.23632.CDS.292 | -
Triokinase | ATP + D-Glyceraldehyde → ADP + Glyceraldehyde 3-phosphate + H+ | cytosol | 2.7.1.28 | g.23632.CDS.1329 | -

Genes: g.23632.CDS.292, g.23632.CDS.70, g.23632.CDS.977, g.23632.CDS.633, g.23632.CDS.900, g.23632.CDS.1329, g.23632.CDS.2150